Organism: Callithrix jacchus

Ligands in cell-cell communication lists:
1. CALR: listed by ConnectomeDB2025; inferred from the human pair; PMID 15371419
2. HSP90B1: listed by ConnectomeDB2025; inferred from the human pair; PMID 15371419

Receptor: SCARF1